S-adenosyl-L-methionine biosynthesis in [Ruminococcus] lactaris ATCC 29176

Class: Amino-acid biosynthesis. Proteins placed by automatic annotation (unreviewed entries).

Sub-pathway: S-adenosyl-L-methionine from L-methionine
Step 1 of 1: methionine adenosyltransferase (EC 2.5.1.6). Genes: metK (RUMLAC_02753, B5CTD0)
  L-methionine + ATP + H2O = S-adenosyl-L-methionine + phosphate + diphosphate [RHEA:21080]
